One subsystem of EMBL GEMs Rhodococcus pyridinivorans SB3094, a genome-scale metabolic model of Rhodococcus pyridinivorans SB3094: 11 reactions and 13 genes.
The model file names no subsystems; reactions are grouped by the subsystem or pathway that their identifiers have in BiGG, VMH, KEGG or MetaCyc, so a group may be only a fragment of its pathway.

reaction | equation | compartment | EC | gene rule | PMID
Allantoate amidinohydrolase  reversible | Allantoate + H2O <=> (-)-Ureidoglycolate + Urea | cytosol | 3.5.3.4 | Y013_RS00670 or alc | -
Phosphoribosylpyrophosphate synthetase | ATP + Alpha-D-Ribose 5-phosphate <=> AMP + H+ + 5-Phospho-alpha-D-ribose 1-diphosphate | cytosol | 2.7.6.1 | Y013_RS20935 | -
ATP phosphoribosyltransferase | ATP + 5-Phospho-alpha-D-ribose 1-diphosphate => Diphosphate + 1-(5-Phosphoribosyl)-ATP | cytosol | 2.4.2.17 | hisG | -
Phosphoribosyl-ATP pyrophosphatase | H2O + 1-(5-Phosphoribosyl)-ATP => H+ + Diphosphate + 1-(5-Phosphoribosyl)-AMP | cytosol | 3.6.1.31 | WP_006552164.1 | -
Phosphoribosyl-AMP cyclohydrolase | H2O + 1-(5-Phosphoribosyl)-AMP => 1-(5-Phosphoribosyl)-5-[(5-phosphoribosylamino)methylideneamino]imidazole-4-carboxamide | cytosol | 3.5.4.19 | hisI | -
1-(5-phosphoribosyl)-5-[(5-phosphoribosylamino)methylideneamino)imidazole-4-carboxamide isomerase | 1-(5-Phosphoribosyl)-5-[(5-phosphoribosylamino)methylideneamino]imidazole-4-carboxamide <=> 5-[(5-phospho-1-deoxyribulos-1-ylamino)methylideneamino]-1-(5-phosphoribosyl)imidazole-4-carboxamide | cytosol | 5.3.1.16 | priA | -
Imidazole-glycerol-3-phosphate synthase | L-Glutamine + 5-[(5-phospho-1-deoxyribulos-1-ylamino)methylideneamino]-1-(5-phosphoribosyl)imidazole-4-carboxamide => 5-Amino-1-(5-Phospho-D-ribosyl)imidazole-4-carboxamide + D-erythro-1-(Imidazol-4-yl)glycerol 3-phosphate + L-Glutamate + H+ | cytosol | 4.1.3.- | hisF | -
Imidazoleglycerol-phosphate dehydratase | D-erythro-1-(Imidazol-4-yl)glycerol 3-phosphate => H2O + 3-(Imidazol-4-yl)-2-oxopropyl phosphate | cytosol | 4.2.1.19 | hisB | -
Histidinol-phosphate transaminase | L-Glutamate + 3-(Imidazol-4-yl)-2-oxopropyl phosphate => 2-Oxoglutarate + L-Histidinol phosphate | cytosol | 2.6.1.9 | Y013_RS05240 or hisC | -
Histidinol-phosphatase | H2O + L-Histidinol phosphate => L-Histidinol + Phosphate | cytosol | 3.1.3.15 | hisN | -
Histidinol dehydrogenase | H2O + L-Histidinol + 2 NAD+ => 3 H+ + L-Histidine + 2 NADH | cytosol | 1.1.1.23 | hisD | -

Genes: Y013_RS00670, alc, hisG, hisD, hisN, Y013_RS05240, hisC, hisF, hisB, hisI, WP_006552164.1, priA, Y013_RS20935

Subsystem: Histidine metabolism